Isopentenyl diphosphate biosynthesis via DXP pathway in Limosilactobacillus rudii

Class: Isoprenoid biosynthesis. Proteins placed by automatic annotation (unreviewed entries).

Sub-pathway: isopentenyl diphosphate from 1-deoxy-D-xylulose 5-phosphate
Step 3 of 6: 4-(cytidine 5'-diphospho)-2-C-methyl-D-erythritol kinase (EC 2.7.1.148). Genes: ispE (H5S09_10215, A0A7W3UMI7)
  4-CDP-2-C-methyl-D-erythritol + ATP = 4-CDP-2-C-methyl-D-erythritol 2-phosphate + ADP + H(+) [RHEA:18437]
